16bestgem Undaria pinnatifida: L-lysine biosynthesis I
Organism: Undaria pinnatifida
7 reactions and 16 genes.

- L-aspartate 4-semialdehyde + phosphate + NADP+ <=> L-aspartyl-4-phosphate + NADPH + H+ in the cytosol. L-Aspartate-4-semialdehyde:NADP+ oxidoreductase (phosphorylating), encoded by UNPIN0501CG0010.
- L-aspartate + ATP => L-aspartyl-4-phosphate + ADP in the cytosol. ATP:L-aspartate 4-phosphotransferase, encoded by (UNPIN1303CG0010) or (UNPIN0007CG0460) or (UNPIN0090CG0480 and UNPIN0219CG0310).
- L,L-diaminopimelate <=> meso-diaminopimelate in the cytosol. LL-2,6-Diaminoheptanedioate 2-epimerase, encoded by UNPIN0030CG0230.
- meso-diaminopimelate + H+ => L-lysine + CO2 in the cytosol. meso-2,6-Diaminoheptanedioate carboxy-lyase, encoded by (UNPIN0704CG0060) or (UNPIN0327CG0230).
- pyruvate + L-aspartate 4-semialdehyde => (2S,4S)-4-hydroxy-2,3,4,5-tetrahydrodipicolinate + H2O + H+ in the cytosol. L-Aspartate-4-semialdehyde hydro-lyase (adding pyruvate and, encoded by (UNPIN1520CG0010) or (UNPIN0211CG0170).
- (2S,4S)-4-hydroxy-2,3,4,5-tetrahydrodipicolinate + NAD(P)H + H+ => (S)-2,3,4,5-tetrahydrodipicolinate + NAD(P)+ + H2O in the cytosol. RXN-14014, encoded by UNPIN0036CG0220.
- L-glutamate + N-succinyl-2-amino-6-ketopimelate => 2-oxoglutarate + N-succinyl-L,L-2,6-diaminopimelate in the cytosol. N-Succinyl-L-2,6-diaminoheptanedioate:2-ocoglytarate, encoded by (UNPIN0548CG0050) or (UNPIN0548CG0080) or (UNPIN0031CG0020 and UNPIN0671CG0160) or (UNPIN0068CG0110).